Target: Abca5
Organism: Rattus norvegicus (translated from human by orthology)
Evidence: text mining, prediction, high-throughput screens or automatic expansion of pathway diagrams; not curated as such by hand
Identifier: Q8CF82
Protein name: Cholesterol transporter ABCA5

Text-mined or predicted regulation:
1. Transcription factors without a cited paper, each regulates transcription of Abca5: A0A0A0MY02, Bmal1, Brf2, Mbd1 [ReMap, DoRothEA confidence D]; A0A8I5ZMQ8, E2f4, Foxa1, Foxp1, Gata2, Hnf4a, Runx1, Tfap2c [PAZAR, DoRothEA confidence D]; Gata3 [HOCOMOCO, PAZAR, DoRothEA confidence C]